Organism: Mesobacillus jeotgali SBJS01, genome GCF_014856545.2 (Bacilli); 14 of 15 orthologous groups of one pathway present.

- AccA, Acetyl-CoA carboxylase alpha subunit (COG0825; EC 6.4.1.2): FOF60_RS18600 (WP_192473741.1, 325 aa)
- AccB, Biotin carboxyl carrier protein (COG0511): FOF60_RS16845 (WP_192470735.1, 168 aa)
- AccD, Acetyl-CoA carboxylase beta subunit (COG0777; EC 6.4.1.2): FOF60_RS18605 (WP_192473740.1, 292 aa)
- FabD, Malonyl CoA-acyl carrier protein transacylase (COG0331; EC 2.3.1.39): FOF60_RS08570 (WP_192470308.1, 315 aa)
- FabH, 3-oxoacyl-[acyl-carrier-protein] synthase III (COG0332; EC 2.3.1.41;EC 2.3.1.180): FOF60_RS06190 (WP_192473091.1, 338 aa), FOF60_RS06590 (WP_192472260.1, 310 aa)
- FabG, 3-oxoacyl-[acyl-carrier-protein] reductase (COG1028; EC 1.1.1.100): FOF60_RS00865 (WP_319801557.1, 216 aa), FOF60_RS02565 (WP_192473206.1, 318 aa), FOF60_RS02590 (WP_192473201.1, 252 aa), FOF60_RS04980 (WP_192469489.1, 255 aa), FOF60_RS05100 (WP_192469470.1, 249 aa), FOF60_RS06200 (WP_192473087.1, 246 aa), FOF60_RS06375 (WP_192473038.1, 289 aa), FOF60_RS08575 (WP_192470309.1, 247 aa), FOF60_RS09090 (WP_192473248.1, 240 aa), FOF60_RS09660 (WP_192471286.1, 248 aa), FOF60_RS10325 (WP_192471404.1, 304 aa), FOF60_RS11610 (WP_192471235.1, 252 aa), FOF60_RS11880 (WP_192471146.1, 260 aa), FOF60_RS12275 (WP_192473464.1, 250 aa), FOF60_RS12295 (WP_192473468.1, 259 aa), FOF60_RS12365 (WP_192472034.1, 254 aa), FOF60_RS12390 (WP_192472039.1, 257 aa), FOF60_RS15185 (WP_192470524.1, 259 aa), FOF60_RS15700 (WP_192470443.1, 257 aa), FOF60_RS19075 (WP_192472489.1, 258 aa), FOF60_RS20980 (WP_264647602.1, 253 aa)
- FabA, 3-hydroxymyristoyl/3-hydroxydecanoyl-[acyl carrier protein] dehydratase (COG0764; EC 4.2.1.59): FOF60_RS23100 (WP_192471879.1, 140 aa)
- FabI, Enoyl-[acyl-carrier-protein] reductase (COG0623; EC 1.3.1.9): FOF60_RS06815 (WP_192472297.1, 255 aa)
- FabB, 3-oxoacyl-[acyl-carrier-protein] synthase (COG0304; EC 2.3.1.41): FOF60_RS06595 (WP_192472318.1, 413 aa)
- PaaJ, Acetyl-CoA acetyltransferase (COG0183; EC 2.3.1.9): FOF60_RS05000 (WP_192469486.1, 384 aa), FOF60_RS09380 (WP_192473311.1, 402 aa), FOF60_RS12395 (WP_192472040.1, 389 aa), FOF60_RS16505 (WP_192470676.1, 395 aa), FOF60_RS20875 (WP_192470117.1, 391 aa)
- FadB, 3-hydroxyacyl-CoA dehydrogenase (COG1250; EC 1.1.1.35): FOF60_RS02240 (WP_192473002.1, 297 aa), FOF60_RS09375 (WP_192473343.1, 288 aa), FOF60_RS23480 (WP_192471924.1, 283 aa)
- CaiD, Enoyl-CoA hydratase/carnithine racemase (COG1024; EC 4.2.1.17;EC 4.2.1.149): FOF60_RS05880 (WP_192473306.1, 263 aa), FOF60_RS06055 (WP_192473300.1, 258 aa), FOF60_RS08180 (WP_192470250.1, 256 aa), FOF60_RS09360 (WP_192473314.1, 259 aa), FOF60_RS09365 (WP_192473313.1, 257 aa), FOF60_RS09385 (WP_192473310.1, 258 aa), FOF60_RS12300 (WP_225650441.1, 263 aa), FOF60_RS18365 (WP_192471453.1, 257 aa)
- CaiA, Acyl-CoA dehydrogenase (COG1960; EC 1.3.99.-): FOF60_RS03900 (WP_192469679.1, 559 aa), FOF60_RS04995 (WP_192469487.1, 381 aa), FOF60_RS12340 (WP_192473476.1, 405 aa), FOF60_RS12360 (WP_192472033.1, 391 aa), FOF60_RS12380 (WP_192472037.1, 381 aa), FOF60_RS12385 (WP_192472038.1, 401 aa), FOF60_RS17315 (WP_192470856.1, 379 aa), FOF60_RS20870 (WP_102264237.1, 594 aa), FOF60_RS23470 (WP_192471828.1, 379 aa), FOF60_RS23475 (WP_192471923.1, 376 aa)
- AcpP, Acyl carrier protein (COG0236): FOF60_RS08580 (WP_167831778.1, 77 aa)
Not found in this genome: AccC (COG0439)

Pathway or system: Fatty acids biosynthesis.
